Glutamine, glutamate, aspartate, asparagine metabolism in Medicago truncatula

Organism: Medicago truncatula. PlantSEED functional roles with their genes and reactions; genes were assigned by protein similarity to curated Arabidopsis enzymes.

Pyruvate,phosphate dikinase (EC 2.7.9.1)
  genes: Medtr4g118355.1, Medtr4g118350.1
  ATP + Phosphate + Pyruvate <=> PPi + AMP + Phosphoenolpyruvate + H+
Phosphoenolpyruvate carboxylase (EC 4.1.1.31)
  genes: Medtr1g094010.1, Medtr1g094000.1, Medtr7g060030.1, Medtr0002s0890.1, Medtr2g092930.1, Medtr4g079860.1, Medtr8g463920.2, Medtr2g076670.2
  Phosphoenolpyruvate + H2CO3 => Phosphate + Oxaloacetate
Citrate synthase (si) (EC 2.3.3.1)
  genes: Medtr5g091930.3, Medtr3g048920.1, Medtr2g061630.1
  CoA + H+ + Citrate <=> H2O + Acetyl-CoA + Oxaloacetate
Aspartate aminotransferase (EC 2.6.1.1)
  genes: Medtr3g110065.1, Medtr4g080140.1, Medtr4g080130.1, Medtr1g013050.1, Medtr8g091280.1, Medtr7g106830.1, Medtr1807s0010.1
  2-Oxoglutarate + L-Tyrosine <=> L-Glutamate + p-hydroxyphenylpyruvate
  2-Oxoglutarate + L-Phenylalanine <=> L-Glutamate + Phenylpyruvate
  2-Oxoglutarate + L-Aspartate <=> L-Glutamate + Oxaloacetate
Glutamate synthase [NADH] (EC 1.4.1.14)
  genes: Medtr1g027020.1
  NAD + 2 L-Glutamate <=> NADH + 2-Oxoglutarate + L-Glutamine + H+
Asparagine synthetase [glutamine-hydrolyzing] (EC 6.3.5.4)
  genes: Medtr3g087220.1, Medtr5g071360.1, Medtr3g464580.1
  H2O + ATP + L-Aspartate + L-Glutamine <=> PPi + AMP + L-Glutamate + H+ + L-Asparagine
NADP-specific glutamate dehydrogenase (EC 1.4.1.4)
  genes: Medtr8g015600.1
  H2O + NADP + L-Glutamate <=> NADPH + NH3 + 2-Oxoglutarate + H+
Glutamine synthetase type II, eukaryotic (EC 6.3.1.2)
  genes: Medtr6g071070.1, Medtr3g065250.1, Medtr5g077950.1, Medtr2g021255.1, Medtr2g021242.1, Medtr8g062840.1
  ATP + NH3 + L-Glutamate <=> ADP + Phosphate + L-Glutamine + H+
Arginase (EC 3.5.3.1)
  genes: Medtr4g024940.1, Medtr4g024960.1, Medtr0088s0100.1
  H2O + L-Arginine => Ornithine + Urea
Aconitate hydratase (EC 4.2.1.3)
  genes: Medtr1g075520.1, Medtr5g022940.1, Medtr4g115490.1, Medtr2g088360.1, Medtr4g048190.1, Medtr2g067620.1
  D-threo-Isocitric acid <=> H2O + cis-Aconitate
  Citrate <=> H2O + cis-Aconitate
L-3-cyanoalanine synthase (EC 4.4.1.9)
  genes: Medtr7g078070.1
  L-Cysteine + HCN => H+ + H2S + L-3-Cyanoalanine
Cyanoalanine nitrilase (EC 3.5.5.4)
  genes: Medtr4g052390.1, Medtr4g052380.1
  2 H2O + L-3-Cyanoalanine <=> NH3 + L-Aspartate
Isocitrate dehydrogenase [NADP] (EC 1.1.1.42)
  genes: Medtr5g077070.1, Medtr2g062840.1, Medtr6g005470.1
  NADP + D-threo-Isocitric acid <=> NADPH + CO2 + 2-Oxoglutarate
Ferredoxin-dependent glutamate synthase (EC 1.4.7.1)
  genes: Medtr7g089970.1
  2 L-Glutamate + 2 Oxidized-ferredoxins <=> 2-Oxoglutarate + L-Glutamine + 2 H+ + 2 Reduced-ferredoxins
3-cyanoalanine hydratase (4.2.1.65)
  genes: Medtr4g052390.1, Medtr4g052380.1
  L-Asparagine <=> H2O + L-3-Cyanoalanine

Class: Amino acids

MetaCyc pathways covered: L-arginine degradation I (arginase pathway); L-asparagine biosynthesis I; L-aspartate biosynthesis; cyanide detoxification I; L-glutamate biosynthesis IV; L-glutamate biosynthesis III; L-glutamate biosynthesis V; L-glutamine biosynthesis III